Methane metabolism in unclassified Methanomassiliicoccaceae (metagenomic species pangenome msp_0992)
Subsystem of Gut microbiome atlas model msp_0992, a genome-scale metabolic model of unclassified Methanomassiliicoccaceae (metagenomic species pangenome msp_0992). It holds 8 reactions.
The model file names no subsystems; reactions are grouped by the subsystem or pathway that their identifiers have in BiGG, VMH, KEGG or MetaCyc, so a group may be only a fragment of its pathway.

1. S-Formylglutathione hydrolase, EC 3.1.2.12
   H2O + S-Formylglutathione → GSH + Formate + H+  (cytosol)

2. rxn07849, EC 1.2.99.5
   H2O + Formylmethanofuran ⇌ Formate + Methanofuran  (cytosol)

3. D-Fructose-1,6-bisphosphate 1-phosphohydrolase, EC 3.1.3.11
   H2O + D-fructose-1,6-bisphosphate → Phosphate + H+ + D-fructose-6-phosphate  (cytosol)

4. rxn03644, EC 5.-.-.-
   D-arabino-6-Phospho-hex-3-ulose ⇌ D-fructose-6-phosphate  (cytosol)

5. D-Fructose-1,6-bisphosphate D-glyceraldehyde-3-phosphate-lyase, EC 4.1.2.13
   D-fructose-1,6-bisphosphate ⇌ Glycerone-phosphate + Glyceraldehyde3-phosphate  (cytosol)

6. Hydrogen:(acceptor) oxidoreductase, EC 1.12.98.1
   Coenzyme F420 + H2 → Reduced coenzyme F420  (cytosol)

7. 1-Hydroxypentane-1,2,5-tricarboxylate:NAD+ oxidoreductase, EC 1.1.1.-
   NAD + 1-Hydroxypentane-1,2,5-tricarboxylate → NADH + CO2 + 2-Oxopimelate  (cytosol)

8. 1-Hydroxyhexane-1,2,6-tricarboxylate:NAD+ oxidoreductase, EC 1.1.1.-
   NAD + 1-Hydroxyhexane-1,2,6-tricarboxylate → NADH + CO2 + 2-Oxosuberate  (cytosol)